EMBL GEMs Myroides guanonis DSM 26542: Arginine and proline metabolism
Organism: Myroides guanonis DSM 26542
22 reactions and 19 genes.
The model file names no subsystems; reactions are grouped by the subsystem or pathway that their identifiers have in BiGG, VMH, KEGG or MetaCyc, so a group may be only a fragment of its pathway.

1. 4-aminobutyrate transaminase (ABTA), EC 2.6.1.19
   4-Aminobutanoate + 2-Oxoglutarate -> L-Glutamate + Succinic semialdehyde  (cytosol)

2. N-acetylglutamate synthase (ACGS), EC 2.3.1.1
   Acetyl-CoA + L-Glutamate -> N-Acetyl-L-glutamate + Coenzyme A + H+  (cytosol)
   Genes: WP_090677430.1

3. Acetylglutamate kinase (ACGK), EC 2.7.2.8
   N-Acetyl-L-glutamate + ATP -> N-Acetyl-L-glutamyl 5-phosphate + ADP  (cytosol)
   Genes: WP_090679081.1

4. N-acetyl-g-glutamyl-phosphate reductase (AGPR), EC 1.2.1.38
   N-Acetyl-L-glutamate 5-semialdehyde + Nicotinamide adenine dinucleotide phosphate + Phosphate <-> N-Acetyl-L-glutamyl 5-phosphate + H+ + Nicotinamide adenine dinucleotide phosphate - reduced  (cytosol)
   Genes: WP_090679088.1

5. Acetylornithine transaminase (ACOTA), EC 2.6.1.11
   N2-Acetyl-L-ornithine + 2-Oxoglutarate <-> N-Acetyl-L-glutamate 5-semialdehyde + L-Glutamate  (cytosol)
   Genes: WP_090679086.1 or WP_090679308.1

6. N-acetylornithine deacetylase (NACODA)
   N-Acetyl-L-glutamate 5-semialdehyde + H2O -> Acetate + L-Glutamate 5-semialdehyde  (cytosol)
   Genes: WP_090679232.1

7. Succinate-semialdehyde dehydrogenase (NAD) (SSALx), EC 1.2.1.24
   H2O + Nicotinamide adenine dinucleotide + Succinic semialdehyde -> 2 H+ + Nicotinamide adenine dinucleotide - reduced + Succinate  (cytosol)
   Genes: WP_090680253.1

8. Succinate-semialdehyde dehydrogenase (NADP) (SSALy), EC 1.2.1.79
   H2O + Nicotinamide adenine dinucleotide phosphate + Succinic semialdehyde -> 2 H+ + Nicotinamide adenine dinucleotide phosphate - reduced + Succinate  (cytosol)
   Genes: WP_090680253.1

9. Acetylornithine deacetylase (ACODA), EC 3.5.1.16
   N2-Acetyl-L-ornithine + H2O -> Acetate + Ornithine  (cytosol)
   Genes: WP_090679232.1

10. Ornithine carbamoyltransferase (OCBT), EC 2.1.3.3
   Carbamoyl phosphate + Ornithine <-> L-Citrulline + H+ + Phosphate  (cytosol)
   Genes: WP_090679083.1

11. Argininosuccinate synthase (ARGSS), EC 6.3.4.5
   L-Aspartate + ATP + L-Citrulline -> AMP + N(omega)-(L-Arginino)succinate + H+ + Diphosphate  (cytosol)
   Genes: WP_090679090.1 or WP_090679230.1

12. Argininosuccinate lyase (ARGSL), EC 4.3.2.1
   N(omega)-(L-Arginino)succinate <-> L-Arginine + Fumarate  (cytosol)
   Genes: WP_090679230.1

13. Arginine decarboxylase (ARGDC), EC 4.1.1.19
   L-Arginine + H+ -> Agmatine + CO2  (cytosol)
   Genes: WP_090678926.1

14. Agmatinase (AGMT), EC 3.5.3.11
   Agmatine + H2O -> Putrescine + Urea  (cytosol)
   Genes: WP_090679782.1

15. Putrescine Transaminase (PTRCTA), EC 2.6.1.82
   2-Oxoglutarate + Putrescine -> 4-Aminobutanal + L-Glutamate  (cytosol)
   Genes: WP_090679308.1

16. Ornithine transaminase (ORNTA), EC 2.6.1.13
   2-Oxoglutarate + Ornithine -> L-Glutamate + L-Glutamate 5-semialdehyde  (cytosol)
   Genes: WP_090679308.1

17. Aminopeptidase (pro-gly) (AMPTASEPG)
   H2O + L-Prolinylglycine -> Glycine + L-Proline  (cytosol)
   Genes: WP_090677865.1 or WP_090678878.1

18. Proline dehydrogenase (PROD2), EC 1.5.99.8
   Flavin adenine dinucleotide oxidized + L-Proline -> 1-Pyrroline-5-carboxylate + Flavin adenine dinucleotide reduced + H+  (cytosol)
   Genes: WP_090678931.1

19. 1-pyrroline-5-carboxylate dehydrogenase (P5CD), EC 1.5.1.12
   1-Pyrroline-5-carboxylate + 2 H2O + Nicotinamide adenine dinucleotide -> L-Glutamate + H+ + Nicotinamide adenine dinucleotide - reduced  (cytosol)
   Genes: WP_090678527.1 or WP_090678931.1

20. Carbamoyl-phosphate synthase (glutamine-hydrolysing) (CBPS), EC 6.3.5.5
   2 ATP + L-Glutamine + H2O + Bicarbonate -> 2 ADP + Carbamoyl phosphate + L-Glutamate + 2 H+ + Phosphate  (cytosol)
   Genes: WP_090677792.1 or WP_090680162.1 or (WP_090677792.1 and WP_090680162.1)

21. Glutathionylspermidine amidase (GSPMDA), EC 3.5.1.-, 3.5.1.78
   Glutathionylspermidine + H2O -> Reduced glutathione + Spermidine  (cytosol)
   Genes: WP_090678546.1

22. Glutathionylspermidine synthetase (GSPMDS), EC 6.3.1.8, 6.3.1.9
   ATP + Reduced glutathione + Spermidine -> ADP + Glutathionylspermidine + H+ + Phosphate  (cytosol)
   Genes: WP_090678546.1